Pathway: Phagosome - Pseudochaenichthys georgianus (South Georgia icefish)
KEGG pathway pgeo04145
Organism: Pseudochaenichthys georgianus (South Georgia icefish) (Eukaryotes > Animals > Fishes > other Teleostei)
The steps and any description are KEGG's general ones. This genome's genes are matched to them by orthology.
Class: Cellular Processes > Transport and catabolism

Phagocytosis is the process of taking in relatively large particles by a cell, and is a central mechanism in the tissue remodeling, inflammation, and defense against infectious agents. A phagosome is formed when the specific receptors on the phagocyte surface recognize ligands on the particle surface. After formation, nascent phagosomes progressively acquire digestive characteristics. This maturation of phagosomes involves regulated interaction with the other membrane organelles, including recycling endosomes, late endosomes and lysosomes. The fusion of phagosomes and lysosomes releases toxic products that kill most bacteria and degrade them into fragments. However, some bacteria have strategies to escape the bactericidal mechanisms associated with phagocytosis and survive within host phagocytes.

## Interactions and regulation (reference wiring, genes placed by orthology)
  Key: -> activation, -| inhibition, => induced expression, =| repressed expression, --- binding, -+- dissociation, ..> indirect effect, -/- lost interaction, ... state change.
  the complex of eea1 + rab5ab group (rab5ab, rab5b, rab5c, 117455002 [RAB5A], 117464962 [RAB5C]) --- pik3c3
  the complex of dync1h1 group (dync1h1, dync2h1, dync1li2, dync1li1, 117466500 [DYNC1I], 117461773 [DYNC1I], 117455379 [DYNC1I]) + rab7a/si:dkey-13a21.4/117446650 [RAB7A] + rilp --- the complex of 117466596 [TUBA] group (117466596 [TUBA], 117460233 [TUBA], 117457867 [TUBA], 117449176 [TUBA], 117449410 [TUBA], 117449495 [TUBA], 117449496 [TUBA], 117449498 [TUBA], 117449499 [TUBA], 117442932 [TUBA], 117450024 [TUBA], 117444413 [TUBA], 117450801 [TUBA], 117450817 [TUBA], 117450885 [TUBA], 117450886 [TUBA], 117451887 [TUBA], 117452353 [TUBA]) + tubb5 group (tubb5, tubb1, tubb4bl, 117465967 [TUBB], 117465968 [TUBB], 117467327 [TUBB], 117467328 [TUBB], 117467502 [TUBB], 117467898 [TUBB], 117468111 [TUBB], 117462999 [TUBB], 117463041 [TUBB], 117464695 [TUBB], 117441829 [TUBB], 117445026 [TUBB], 117445235 [TUBB], 117445265 [TUBB], 117445310 [TUBB], 117445678 [TUBB], 117452267 [TUBB])
  117466596 [TUBA] group --- tubb5 group

## Genes
  vamp3 (117446666): vesicle-associated membrane protein 3 [K13505]
  117460076: syntaxin-12-like isoform X1 [K13813]
  117461514: syntaxin-12-like [K13813]
  stx7l (117440022): syntaxin-7 [K08488]
  actb1 (117447644): actin, cytoplasmic 1 [K05692]
  117451022: actin, cytoplasmic 1-like [K05692]
  117451156: actin, cytoplasmic 1-like [K05692]
  117451232: actin, cytoplasmic 1-like [K05692]
  117451766: actin, cytoplasmic 1 [K05692]
  117451768: actin, cytoplasmic 1-like [K05692]
  coro1a (117450970): coronin-1A [K13882]
  stx18 (117447013): syntaxin-18 [K08492]
  sec22ba (117463032): vesicle-trafficking protein SEC22b-A [K08517]
  sec22bb (117445665): vesicle-trafficking protein SEC22b-B isoform X1 [K08517]
  117454944: H-2 class I histocompatibility antigen, Q10 alpha chain-like isoform X1 [K06751]
  117443521: LOW QUALITY PROTEIN: H-2 class I histocompatibility antigen, Q9 alpha chain-like [K06751]
  117451690: H-2 class II histocompatibility antigen, A-U alpha chain-like [K06752]
  rab5ab (117460554): RAB5A, member RAS oncogene family, b [K07887]
  117455002: ras-related protein Rab-5A-like [K07887]
  rab5b (117443578): ras-related protein Rab-5B [K07888]
  117464962: ras-related protein Rab-5C-like [K07889]
  rab5c (117451151): ras-related protein Rab-5C [K07889]
  eea1 (117447852): early endosome antigen 1 isoform X1 [K12478]
  pik3c3 (117463756): phosphatidylinositol 3-kinase catalytic subunit type 3 isoform X1 [K00914; EC 2.7.1.137]
  tfr1b (117465616): transferrin receptor 1b [K06503]
  117461886: transferrin receptor protein 1-like isoform X1 [K06503]
  hgs (117451002): hepatocyte growth factor-regulated tyrosine kinase substrate isoform X1 [K12182]
  atp6v1ab (117465720): V-type proton ATPase catalytic subunit A [K02145; EC 7.1.2.2]
  117458822: V-type proton ATPase catalytic subunit A [K02145; EC 7.1.2.2]
  atp6v1b2a (117459551): V-type proton ATPase subunit B, kidney isoform [K02147]
  117461421: V-type proton ATPase subunit C 1-A-like [K02148]
  117468049: V-type proton ATPase subunit C 1-B-like [K02148]
  atp6v1c1b (117455507): V-type proton ATPase subunit C 1-B [K02148]
  atp6v1d (117440377): V-type proton ATPase subunit D [K02149]
  atp6v1e1b (117439028): V-type proton ATPase subunit E 1 [K02150]
  atp6v1e1a (117448292): V-type proton ATPase subunit E 1a [K02150]
  atp6v0e1 (117453862): V-type proton ATPase subunit e 1 [K02153]
  atp6v0e2 (117451155): ATPase H+ transporting V0 subunit e2 [K02153]
  117464930: V-type proton ATPase 116 kDa subunit a-like isoform X1 [K02154]
  117453658: V-type proton ATPase 116 kDa subunit a-like isoform X1 [K02154]
  atp6v0a2a (117456370): V-type proton ATPase 116 kDa subunit a [K02154]
  117450912: V-type proton ATPase 116 kDa subunit a-like isoform X1 [K02154]
  atp6v0a2b (117452711): V-type proton ATPase 116 kDa subunit a [K02154]
  117463005: V-type proton ATPase subunit d 1-like isoform X1 [K02146]
  atp6v0d1 (117465132): V-type proton ATPase subunit d 1 [K02146]
  atp6v1h (117462304): V-type proton ATPase subunit H isoform X1 [K02144]
  atp6v0cb (117464441): ATPase H+ transporting V0 subunit cb [K02155]
  atp6v0ca (117451446): ATPase H+ transporting V0 subunit ca [K02155]
  atp6v0b (117462275): V-type proton ATPase 21 kDa proteolipid subunit [K03661]
  atp6ap1b (117449201): V-type proton ATPase subunit S1b [K03662]
  atp6ap1a (117449628): V-type proton ATPase subunit S1 [K03662]
  si:dkey-13a21.4 (117446095): ras-related protein Rab-7a [K07897; EC 3.6.5.2]
  117446650: ras-related protein rab7-like [K07897; EC 3.6.5.2]
  rab7a (117446760): ras-related protein Rab-7a [K07897; EC 3.6.5.2]
  rilp (117457554): rab-interacting lysosomal protein isoform X1 [K13883]
  dync1h1 (117467501): cytoplasmic dynein 1 heavy chain 1 [K10413]
  dync2h1 (117457535): cytoplasmic dynein 2 heavy chain 1 [K10414]
  117466500: cytoplasmic dynein 1 intermediate chain 2-like isoform X1 [K10415]
  117461773: cytoplasmic dynein 1 intermediate chain 2-like isoform X1 [K10415]
  117455379: cytoplasmic dynein 1 intermediate chain 1 isoform X1 [K10415]
  dync1li2 (117466668): cytoplasmic dynein 1 light intermediate chain 2 isoform X1 [K10416]
  dync1li1 (117455259): cytoplasmic dynein 1 light intermediate chain 1 isoform X1 [K10416]
  117466596: tubulin alpha chain-like [K07374]
  117460233: tubulin alpha-1C chain-like isoform X1 [K07374]
  117457867: tubulin alpha-4A chain-like [K07374]
  117449176: tubulin alpha-1C chain-like [K07374]
  117449410: tubulin alpha-1C chain-like [K07374]
  117449495: tubulin alpha-1B chain isoform X1 [K07374]
  117449496: tubulin alpha-1B chain-like isoform X1 [K07374]
  117449498: tubulin alpha-1B chain-like [K07374]
  117449499: tubulin alpha chain-like [K07374]
  117442932: tubulin alpha-1C chain-like isoform X1 [K07374]
  117450024: tubulin alpha chain-like [K07374]
  117444413: tubulin alpha-1D chain [K07374]
  117450801: tubulin alpha chain [K07374]
  117450817: LOW QUALITY PROTEIN: tubulin alpha chain-like [K07374]
  117450885: tubulin alpha chain-like [K07374]
  117450886: tubulin alpha chain-like [K07374]
  117451887: tubulin alpha-1C chain-like [K07374]
  117452353: tubulin alpha-1C chain-like [K07374]
  117465967: tubulin beta-1 chain-like [K07375]
  117465968: tubulin beta-4B chain [K07375]
  117467327: tubulin beta-1 chain-like [K07375]
  117467328: tubulin beta-4B chain-like [K07375]
  tubb5 (117461463): tubulin beta-5 chain [K07375]
  117467502: tubulin beta-1 chain-like [K07375]
  117467898: tubulin beta-1 chain [K07375]
  117468111: tubulin beta-1 chain-like [K07375]
  117462999: tubulin beta-2A chain isoform X1 [K07375]
  117463041: tubulin beta chain-like [K07375]
  117464695: tubulin beta-4B chain-like [K07375]
  tubb1 (117447292): tubulin beta-1 chain [K07375]
  117441829: tubulin beta-1 chain-like [K07375]
  tubb4bl (117450688): tubulin beta chain [K07375]
  117445026: tubulin beta-4B chain-like [K07375]
  117445235: tubulin beta-1 chain [K07375]
  117445265: tubulin beta-1 chain-like [K07375]
  117445310: tubulin beta-4B chain [K07375]
  117445678: tubulin beta chain-like [K07375]
  117452267: tubulin beta-4 chain [K07375]
  lamp1a (117466426): lysosome-associated membrane glycoprotein 1a [K06528]
  lamp1b (117466669): lysosome-associated membrane glycoprotein 1b [K06528]
  lamp2 (117454034): lysosome-associated membrane glycoprotein 2 isoform X1 [K06528]
  pikfyve (117466265): LOW QUALITY PROTEIN: 1-phosphatidylinositol 3-phosphate 5-kinase [K00921; EC 2.7.1.150]
  m6pr (117460849): cation-dependent mannose-6-phosphate receptor [K10089]
  nos1 (117452369): nitric oxide synthase 1 [K13240; EC 1.14.13.39]
  117467534: cathepsin L1-like [K01365; EC 3.4.22.15]
  ctsl.1 (117467535): cathepsin L1-like [K01365; EC 3.4.22.15]
  ctsla (117452281): LOW QUALITY PROTEIN: cathepsin La [K01365; EC 3.4.22.15]
  117460976: cathepsin S-like [K01368; EC 3.4.22.27]
  sec61a1a (117446700): protein transport protein Sec61 subunit alpha-like 1 [K10956]
  117446824: protein transport protein Sec61 subunit alpha [K10956]
  sec61b (117460263): protein transport protein Sec61 subunit beta [K09481]
  sec61g (117465753): protein transport protein Sec61 subunit gamma [K07342]
  tap1 (117460585): antigen peptide transporter 1 [K05653; EC 7.4.2.14]
  tap2t (117464709): antigen peptide transporter 2 [K05654; EC 7.4.2.14]
  tap2a (117455098): antigen peptide transporter 2a [K05654; EC 7.4.2.14]
  calr3b (117462325): calreticulin-like [K08057]
  117445475: calreticulin-like [K08057]
  117445664: calreticulin-like [K08057]
  117457539: Fc receptor-like A [K06498]
  117443069: low affinity immunoglobulin gamma Fc region receptor II-like [K06472]
  117443075: low affinity immunoglobulin gamma Fc region receptor II-like isoform X1 [K06472]
  c1s.2 (117461504): complement C1r-A subcomponent-like [K01330; EC 3.4.21.41]
  itgam.3 (117464363): integrin alpha-X-like isoform X1 [K06461]
  itgb2 (117462825): integrin beta-2 [K06464]
  117463419: complement C3-like isoform X1 [K03990]
  117463503: complement C3-like isoform X1 [K03990]
  117463489: complement C3-like [K03990]
  117463707: complement C3-like isoform X1 [K03990]
  117463708: complement C3-like [K03990]
  colec11 (117468038): collectin-11 isoform X1 [K10066]
  117462598: LOW QUALITY PROTEIN: collectin-12-like [K10062]
  117465553: collectin-12-like [K10062]
  itga2.2 (117453186): integrin alpha-2 [K06481]
  itga5 (117449041): LOW QUALITY PROTEIN: integrin alpha-5 [K06484]
  itgb1a (117465739): integrin beta-1a isoform X1 [K05719]
  117460819: integrin beta-1-like [K05719]
  itgb3b (117464826): integrin beta-3b [K06493]
  itgb3a (117450945): integrin beta-3a [K06493]
  itgb5 (117466188): LOW QUALITY PROTEIN: integrin beta-5 [K06588]
  117467640: thrombospondin-1-like isoform X1 [K16857]
  thbs1b (117439911): thrombospondin-1 [K16857]
  thbs2a (117459762): thrombospondin-2 isoform X1 [K04659]
  117465050: thrombospondin-2-like [K04659]
  comp (117445427): cartilage oligomeric matrix protein [K04659]
  thbs4a (117453065): LOW QUALITY PROTEIN: thrombospondin-4a [K04659]
  117460761: toll-like receptor 2 type-1 isoform X1 [K10159]
  117463567: toll-like receptor 2 [K10159]
  117447943: toll-like receptor 2 [K10159]
  117468414: toll-like receptor 1 [K10169]
  pla2r1 (117465572): secretory phospholipase A2 receptor isoform X1 [K06560]
  mrc1a (117465958): macrophage mannose receptor 1 [K06560]
  117461867: macrophage mannose receptor 1-like isoform X1 [K06560]
  117462379: LOW QUALITY PROTEIN: macrophage mannose receptor 1-like [K06560]
  117462757: macrophage mannose receptor 1-like isoform X1 [K06560]
  117462860: macrophage mannose receptor 1-like isoform X1 [K06560]
  117455946: macrophage mannose receptor 1 [K06560]
  mrc2 (117451251): C-type mannose receptor 2 isoform X1 [K06560]
  117448208: CD209 antigen-like isoform X1 [K06563]
  marco (117453062): macrophage receptor MARCO [K13884]
  cd36 (117468316): platelet glycoprotein 4 isoform X1 [K06259]
  cyba (117442916): cytochrome b-245 light chain [K08009]
  cybb (117441459): cytochrome b-245 heavy chain [K21421; EC 1.-.-.-]
  rac1a (117464310): ras-related C3 botulinum toxin substrate 1 [K04392]
  117451605: ras-related C3 botulinum toxin substrate 1-like [K04392]
  ncf1 (117458315): neutrophil cytosol factor 1 [K08011]
  ncf2 (117465731): neutrophil cytosol factor 2 isoform X1 [K08010]
  ncf4 (117440729): neutrophil cytosol factor 4 [K08012]

## Compounds on the reference map, across all species
1-Phosphatidyl-1D-myo-inositol 3-phosphate

## Related pathways
  Lysosome; Endocytosis; Toll-like receptor signaling pathway
